glycerol degradation I

Organism: Rosa multiflora
Source: RmultifloraCyc enzyme list, placed on PMN pathways by enzyme name (computationally predicted pathway/genome database)

Reactions in order:
1. glycerol [out] => glycerol [in] (TRANS-RXN-131; location: inner membrane (sensu Gram-negative Bacteria))
   no enzyme is linked to this step in the database
2. glycerol + ATP => H+ + sn-glycerol 3-phosphate + ADP (EC 2.7.1.30; GLYCEROL-KIN-RXN)
   enzyme: glycerol kinase, encoded by RMU_SSC0000438.1_G000039, RMU_SC0002792.1_G000034, RMU_SC0004670.1_G000014
3. an electron-transfer quinone + sn-glycerol 3-phosphate [in] => an electron-transfer quinol + glycerone phosphate [in] (EC 1.1.5.3; RXN-15745; location: inner membrane (sensu Gram-negative Bacteria))
   no enzyme is linked to this step in the database

Genes (3): RMU_SSC0000438.1_G000039, RMU_SC0002792.1_G000034, RMU_SC0004670.1_G000014

Identifier: PWY-4261
Pathway class: Glycerol Degradation
Linked pathways: glycerone phosphate -> gluconeogenesis I -> Glycolysis
Evidence in the reference record: experimental

Summary (from the reference record of this pathway):
In higher plants, the primary seed storage reserve is triacylglycerol. During seed germination, triacylglycerol is broken down to fatty acids and glycerol. Fatty acids are converted to sucrose via glyoxylate cycle to support seedling growth. Radio tracer experiments have also demonstrated that glycerol can be converted to sucrose as well. The contribution of carbon stored as glycerol is relatively small, being estimated of 5% of the total carbon. Two possible routes of glycerol catabolism have been proposed. In the first pathway, glycerol is phosphorylated to glycerol-3-phosphate by glycerol kinase, and then converted to dihydroxyacetone phosphate by glycerol-3-phosphate dehydrogenase. In the second pathway, glycerol is coverted to dihydroxyacetone by NAD-dependent glycerol dehydrogenase, and then phosphorylated to dihydroxyacetone phosphate by dihydroxyacetone kinase. The assertion of the first pathway, not the second pathway, in plants is supported by the following evidence: glycerol kinase and glycerol-3-phosphate dehydrogenase activities are detected in germinating seeds, whereas NAD-dependent glycerol dehydrogenase activity is not; the highest expression of the glycerol kinase and the FAD-dependent glycerol-3-phosphate dehydrogenase genes are detected during seed germination; the glycerol kinase mutant, gli1, of Arabidopsis is disrupted in glycerol catabolism and accumulates glycerol. It is worth noting that, in addition to the mitochondrial FAD-dependent glycerol-3-phosphate dehydrogenase, plants also have cytosolic and plastidial NAD-dependent glycerol-3-phosphate dehydrogenase that can convert glycerol-3-phosphate to dihydroxyacetone phosphate. But the NAD-dependent glycerol-3-phosphate dehydrogenase is unlikely to be involved in glycerol degradation since the equilibrium constant favors the synthesis of glycerol-3-phosphate. The product of glycerol degradation, dihydroxyacetone phosphate, can be converted to sugars via gluconeogenesis.
